S-adenosyl-L-methionine biosynthesis in Bermanella marisrubri

Class: Amino-acid biosynthesis. Proteins placed by automatic annotation (unreviewed entries).

Sub-pathway: S-adenosyl-L-methionine from L-methionine
Step 1 of 1: methionine adenosyltransferase (EC 2.5.1.6). Genes: metK (RED65_14442, Q1MYH7)
  L-methionine + ATP + H2O = S-adenosyl-L-methionine + phosphate + diphosphate [RHEA:21080]
